One carbon pool by folate - Oleiharenicola sp. Vm1
KEGG pathway olv00670
Organism: Oleiharenicola sp. Vm1 (Prokaryotes > Bacteria > Verrucomicrobiota > Oleiharenicola)
Genes are placed on KEGG's reference pathway by orthology. The organism may not use every step.
Only part of this genome's gene assignments is listed here.
Class: Metabolism > Metabolism of cofactors and vitamins

C1-unit interconversion, prokaryotes (module M00140, partly present)
Step 1: Tetrahydrofolate <=> 5,10-Methylenetetrahydrofolate. 5,10-Methylenetetrahydrofolate + Glycine + H2O <=> Tetrahydrofolate + L-Serine (R00945, EC 2.1.2.1). Catalysed by glycine hydroxymethyltransferase: glyA (ACMYLB_19190).
Step 2: 5,10-Methylenetetrahydrofolate <=> 5,10-Methenyltetrahydrofolate. 5,10-Methylenetetrahydrofolate + NADP+ <=> 5,10-Methenyltetrahydrofolate + NADPH (R01220, EC 1.5.1.5). Catalysed by methylenetetrahydrofolate dehydrogenase (NADP+) / methenyltetrahydrofolate cyclohydrolase: folD (ACMYLB_08305).
Step 3: 5,10-Methenyltetrahydrofolate <=> 10-Formyltetrahydrofolate. 5,10-Methenyltetrahydrofolate + H2O <=> 10-Formyltetrahydrofolate + H+ (R01655, EC 3.5.4.9). Catalysed by methylenetetrahydrofolate dehydrogenase (NADP+) / methenyltetrahydrofolate cyclohydrolase: folD.
Step 4: 10-Formyltetrahydrofolate <=> Tetrahydrofolate. Reaction R00943.

Methionine degradation (module M00035, partly present)
Step 1: L-Methionine => S-Adenosyl-L-methionine. Orthophosphate + Diphosphate + S-Adenosyl-L-methionine <=> ATP + L-Methionine + H2O (R00177, EC 2.5.1.6). Catalysed by S-adenosylmethionine synthetase: metK (ACMYLB_14240).
Step 2: S-Adenosyl-L-methionine => S-Adenosyl-L-homocysteine. Reaction R04858.
Step 3: S-Adenosyl-L-homocysteine => L-Homocysteine. S-Adenosyl-L-homocysteine + H2O <=> Adenosine + L-Homocysteine (R00192, EC 3.13.2.1). Catalysed by adenosylhomocysteinase: ahcY (ACMYLB_14235).
Step 4: L-Serine + L-Homocysteine => L-Cystathionine. Reaction R01290.

Further reactions
  Tetrahydrofolate <=> 5,10-Methylenetetrahydrofolate. [Protein]-S8-aminomethyldihydrolipoyllysine + Tetrahydrofolate <=> Dihydrolipoylprotein + 5,10-Methylenetetrahydrofolate + Ammonia (R04125, EC 2.1.2.10). Catalysed by glycine cleavage system T protein (aminomethyltransferase): gcvT (ACMYLB_14605).
  5,10-Methylenetetrahydrofolate => 5-Methyltetrahydrofolate. 5-Methyltetrahydrofolate + NAD+ <=> 5,10-Methylenetetrahydrofolate + NADH + H+ (R07168, EC 1.5.1.54). Catalysed by methylenetetrahydrofolate reductase (NADH): metF (ACMYLB_15230).
  5,10-Methenyltetrahydrofolate => Folinic acid. Folinic acid <=> 5,10-Methenyltetrahydrofolate + H2O (R02300, EC 2.1.2.10). Catalysed by glycine cleavage system T protein (aminomethyltransferase): gcvT.
  10-Formyltetrahydrofolate => Tetrahydrofolate. 10-Formyltetrahydrofolate + H2O <=> Formate + Tetrahydrofolate (R00944, EC 3.5.1.10). Catalysed by formyltetrahydrofolate deformylase: purU (ACMYLB_04135).
  10-Formyltetrahydrofolate <=> Tetrahydrofolate. 10-Formyltetrahydrofolate + 1-(5'-Phosphoribosyl)-5-amino-4-imidazolecarboxamide <=> Tetrahydrofolate + 1-(5'-Phosphoribosyl)-5-formamido-4-imidazolecarboxamide (R04560, EC 2.1.2.3). Catalysed by phosphoribosylaminoimidazolecarboxamide formyltransferase / IMP cyclohydrolase: purH (ACMYLB_12065).

Other genes on the map
  gcvH (ACMYLB_14600): glycine cleavage system H protein [K02437]
